A KEGG organism pathway
Organism: Aliarcobacter cryaerophilus (Prokaryotes > Bacteria > Campylobacterota > Aliarcobacter)
Projected from a reference pathway through KEGG orthologs, so not all of it need apply to this organism.

Reactions
  L-Aspartate => 4-Phospho-L-aspartate. ATP + L-Aspartate <=> ADP + 4-Phospho-L-aspartate (R00480, EC 2.7.2.4). Catalysed by aspartate kinase: lysC (ACRYA_1007).
  Sulfate => Adenylyl sulfate. ATP + Sulfate <=> Diphosphate + Adenylyl sulfate (R00529, EC 2.7.7.4). Catalysed by sulfate adenylyltransferase subunit 1: cysN (ACRYA_0032); sulfate adenylyltransferase subunit 2: cysD (ACRYA_0031).
  Pyruvate + L-Aspartate 4-semialdehyde => (2S,4S)-4-Hydroxy-2,3,4,5-tetrahydrodipicolinate. L-Aspartate 4-semialdehyde + Pyruvate <=> (2S,4S)-4-Hydroxy-2,3,4,5-tetrahydrodipicolinate + H2O (R10147, EC 4.3.3.7). Catalysed by 4-hydroxy-tetrahydrodipicolinate synthase: dapA (ACRYA_0870).
  (2S,4S)-4-Hydroxy-2,3,4,5-tetrahydrodipicolinate => 2,3,4,5-Tetrahydrodipicolinate. 2,3,4,5-Tetrahydrodipicolinate + NAD+ + H2O <=> (2S,4S)-4-Hydroxy-2,3,4,5-tetrahydrodipicolinate + NADH + H+ (R04198, EC 1.17.1.8). Catalysed by 4-hydroxy-tetrahydrodipicolinate reductase: dapB (ACRYA_1702).
  (2S,4S)-4-Hydroxy-2,3,4,5-tetrahydrodipicolinate => 2,3,4,5-Tetrahydrodipicolinate. 2,3,4,5-Tetrahydrodipicolinate + NADP+ + H2O <=> (2S,4S)-4-Hydroxy-2,3,4,5-tetrahydrodipicolinate + NADPH + H+ (R04199, EC 1.17.1.8). Catalysed by 4-hydroxy-tetrahydrodipicolinate reductase: dapB.

Other genes on the map
  asd (ACRYA_0556): aspartate-semialdehyde dehydrogenase [K00133; EC 1.2.1.11]

This pathway is Monobactam biosynthesis - Aliarcobacter cryaerophilus.
KEGG pathway acre00261
Class: Metabolism > Biosynthesis of other secondary metabolites

Monobactams are beta-lactam antibiotics containing a monocyclic beta-lactam nucleus, which is structurally different from penicillin and cephalosporin core structures with another fused ring. This diagram shows biosynthesis of nocardicin A, a naturally occurring monobactam, via the pentapeptide formed by condensation of L-4-hydroxyphenylglycine (L-pHPG), L-arginine and L-serine. Other naturally occurring monobactams are also shown but the biosynthetic pathway is not yet fully characterized. Sulfazecin and other 3-aminomonobactamic acid derivatives are derived from serine or threonine, and tabtoxinine-beta-lactam is a phytotoxin. Aztreonam, a synthetic monobactam originally isolated as SQ 26,180 from Chromobacterium violaceum, is the first clinically used monobactam.
